Coenzyme metabolism > tetrapyrrol biosynthesis > protoporphyrin IX formation > uroporphyrinogen III decarboxylase
Carica papaya, MapMan bin assignment (PLAZA 5.0)

Identifier: 7.12.4.1
Parent bin: Coenzyme metabolism > tetrapyrrol biosynthesis > protoporphyrin IX formation

Genes assigned to this bin (2):
- Cpa.g.sc19.88
- Cpa.g.sc77.4
